Molybdopterin biosynthesis in Oreochromis niloticus

Class: Cofactor biosynthesis. Proteins placed by automatic annotation (unreviewed entries).

Member: molybdopterin synthase (EC 2.8.1.12). Genes: LOC100701345 (I3K3S6)
  2 [molybdopterin-synthase sulfur-carrier protein]-C-terminal-Gly-aminoethanethioate + cyclic pyranopterin phosphate + H2O = molybdopterin + 2 [molybdopterin-synthase sulfur-carrier protein]-C-terminal Gly-Gly + 2 H(+) [RHEA:26333]
Member: molybdopterin molybdotransferase (EC 2.10.1.1); molybdopterin adenylyltransferase (EC 2.7.7.75). Genes: gphnb (I3JEZ8), gphna (I3K0R2)
  adenylyl-molybdopterin + molybdate = Mo-molybdopterin + AMP + H(+) [RHEA:35047]
  molybdopterin + ATP + H(+) = adenylyl-molybdopterin + diphosphate [RHEA:31331]
Member: molybdopterin-synthase adenylyltransferase (EC 2.7.7.80); molybdopterin synthase sulfurtransferase (EC 2.8.1.11). Genes: MOCS3 (I3JMZ3)
  [molybdopterin-synthase sulfur-carrier protein]-C-terminal Gly-Gly + ATP + H(+) = [molybdopterin-synthase sulfur-carrier protein]-C-terminal Gly-Gly-AMP + diphosphate [RHEA:43616]
  [molybdopterin-synthase sulfur-carrier protein]-C-terminal Gly-Gly-AMP + S-sulfanyl-L-cysteinyl-[cysteine desulfurase] + AH2 = [molybdopterin-synthase sulfur-carrier protein]-C-terminal-Gly-aminoethanethioate + L-cysteinyl-[cysteine desulfurase] + A + AMP + 2 H(+) [RHEA:48612]
Member: cyclic pyranopterin monophosphate synthase (EC 4.6.1.17); GTP 3',8-cyclase (EC 4.1.99.22). Genes: mocs1 (I3KU23)
  (8S)-3',8-cyclo-7,8-dihydroguanosine 5'-triphosphate = cyclic pyranopterin phosphate + diphosphate [RHEA:49580]
  GTP + AH2 + S-adenosyl-L-methionine = (8S)-3',8-cyclo-7,8-dihydroguanosine 5'-triphosphate + 5'-deoxyadenosine + L-methionine + A + H(+) [RHEA:49576]
Other members. Genes: MOCS2 (A0A669F222)
